# RNA degradation - Rhizobium sophoriradicis CC511
KEGG pathway rsop03018
Organism: Rhizobium sophoriradicis CC511 (Prokaryotes > Bacteria > Alphaproteobacteria > Hyphomicrobiales)
Derived from the reference map by orthology, which does not show that the pathway is active here.
Only part of this genome's gene assignments is listed here.
Class: Genetic Information Processing > Folding, sorting and degradation

The correct processing, quality control and turnover of cellular RNA molecules are critical to many aspects in the expression of genetic information. In eukaryotes, two major pathways of mRNA decay exist and both pathways are initiated by poly(A) shortening of the mRNA. In the 5' to 3' pathway, this is followed by decapping which then permits the 5' to 3' exonucleolytic degradation of transcripts. In the 3' to 5' pathway, the exosome, a large multisubunit complex, plays a key role. The exosome exists in archaeal cells, too. In bacteria, endoribonuclease E, a key enzyme involved in RNA decay and processing, organizes a protein complex called degradosome. RNase E or R interacts with the phosphate-dependent exoribonuclease polynucleotide phosphorylase, DEAD-box helicases, and additional factors in the RNA-degrading complex.

[Genes]
* rho (N2597_20165): transcription termination factor Rho [K03628]
* groL (N2597_02215): chaperonin GroEL [K04077; EC 5.6.1.7]
* groL (N2597_04730): chaperonin GroEL [K04077; EC 5.6.1.7]
* groL (N2597_27940): chaperonin GroEL [K04077; EC 5.6.1.7]
* ppk2 (N2597_00765): polyphosphate kinase [K22468; EC 2.7.4.34]
* ppk2 (N2597_25345): polyphosphate kinase [K22468; EC 2.7.4.34]
